A KEGG organism pathway
Organism: Sinocyclocheilus grahami (golden-line barbel) (Eukaryotes > Animals > Fishes > Cypriniformes)
The steps and any description are KEGG's general ones. This genome's genes are matched to them by orthology.

Interactions and regulation (reference wiring, genes placed by orthology):
  Calcium cation activates calm3b group (calm3b, calml4b, calml4a, calm1b, calm2b, calm2a, calm1a, 107550044 [CALM], 107553107 [CALM], 107559413 [CALM], 107561747 [CALM], 107582745 [CALM], 107586481 [CALM], 107593483 [CALM], 107597846 [CALM]).
  calm3b group activates mylk4a group (mylk4a, mylk5, 107549024 [MYLK], 107555236 [MYLK], 107555454 [MYLK], 107555775 [MYLK], 107559533 [MYLK], 107562868 [MYLK], 107564009 [MYLK], 107572770 [MYLK], 107591027 [MYLK], 107598691 [MYLK], 107602975 [MYLK]).
  mylk4a group activates myl6 group (myl6, myl9a, myl9b, zgc:153867, 107582695 [MYL6], 107586536 [MYL6], 107554878 [MYL9]) by phosphorylation.
  agt/107601848 [AGT] activates agtr1a group (agtr1a, 107550594 [AGTR1], 107557561 [AGTR1], 107576085 [AGTR1], 107588039 [AGTR1]).
  agtr1a group activates gnaq group (gnaq, 107586405 [GNAQ], 107586443 [GNAQ], 107593323 [GNAQ], 107600584 [GNAQ], 107558284 [GNA11], 107600186 [GNA11]) and gna12a group (gna12a, 107592501 [GNA12], 107554062 [GNA13], 107584085 [GNA13], 107590387 [GNA13], 107601276 [GNA13]).
  gnaq group activates pla2g12a group (pla2g12a, pla2g12b, pla2g4ab, pla2g4c, 107550943 [PLA2G], 107550944 [PLA2G], 107551354 [PLA2G], 107554411 [PLA2G], 107554412 [PLA2G], 107557937 [PLA2G], 107564700 [PLA2G], 107568924 [PLA2G], 107582608 [PLA2G], 107588994 [PLA2G], 107592754 [PLA2G], 107553138 [PLA2G4], 107553151 [PLA2G4], 107553182 [PLA2G4], 107563421 [PLA2G4], 107563437 [PLA2G4], 107563438 [PLA2G4], 107583642 [PLA2G4], 107583702 [PLA2G4], 107589895 [PLA2G4], 107591457 [PLA2G4], 107591493 [PLA2G4], 107594671 [PLA2G4], 107559554 [PLA2G6], 107602675 [PLA2G6]) and plcb2 group (plcb2, plcb1l, plcb1, 107552868 [PLCB], 107552879 [PLCB], 107557900 [PLCB], 107557901 [PLCB], 107564330 [PLCB], 107569311 [PLCB], 107583283 [PLCB]).
  pla2g12a group activates Arachidonate.
  plcb2 group activates D-myo-Inositol 1,4,5-trisphosphate and Diacylglycerol.
  D-myo-Inositol 1,4,5-trisphosphate activates itpr1b group (itpr1b, itpr1a, itpr2, itpr3, 107582692 [ITPR1], 107583890 [ITPR2], 107555587 [ITPR3]).
  Diacylglycerol activates prkcab group (prkcab, prkcaa, prkcb, prkcg, prkcd, prkcda, prkcea, prkceb, prkchb, prkcq, 107569462 [PRKCA], 107571174 [PRKCA], 107590404 [PRKCB], 107590741 [PRKCB], 107601253 [PRKCB], 107598407 [PRKCG], 107600299 [PRKCD], 107582770 [PRKCE], 107586499 [PRKCE], 107548619 [PRKCH], 107563690 [PRKCH], 107555829 [PRKCQ]).
  prkcab group activates braf group (braf, raf1a, raf1b, 107592338 [ARAF], 107595004 [ARAF], 107560707 [BRAF], 107571214 [RAF1]).
  braf group activates map2k2a group (map2k2a, 107583767 [MAP2K1], 107596971 [MAP2K1], 107552672 [MAP2K2], 107575785 [MAP2K2], 107596877 [MAP2K2]) by phosphorylation.
  map2k2a group activates 107567791 [ERK] group (107567791 [ERK], 107590568 [ERK], 107599134 [ERK], 107599610 [ERK]) by phosphorylation.
  107567791 [ERK] group activates 107549254 [CALD1] group (107549254 [CALD1], 107574272 [CALD1], 107579938 [CALD1], 107583995 [CALD1], 107590809 [CALD1], 107595253 [CALD1]) by phosphorylation.
  gna12a group activates avpr1aa group (avpr1aa, 107574231 [AVPR1A], 107581276 [AVPR1A], 107592260 [AVPR1A]) and arhgef1 group (arhgef1, arhgef11, 107556420 [ARHGEF12], 107586229 [ARHGEF12], 107600769 [ARHGEF12], 107601722 [ARHGEF12], 107595767 [ARHGEF1]).
  avpr1aa group activates gnaq group.
  arhgef1 group activates rhoac group (rhoac, 107549297 [RHOA], 107556503 [RHOA], 107562777 [RHOA], 107569805 [RHOA], 107571578 [RHOA], 107579050 [RHOA], 107591763 [RHOA], 107591788 [RHOA], 107599000 [RHOA], 107603137 [RHOA]).
  rhoac group activates rock1 group (rock1, rock2, 107567877 [ROCK1], 107555625 [ROCK2], 107588686 [ROCK2], 107602474 [ROCK2]).
  rock1 group inhibits ppp1cab group (ppp1cab, ppp1cc, ppp1caa, ppp1r12a, ppp1r12c, 107556769 [PPP1C], 107563423 [PPP1C], 107563994 [PPP1C], 107582864 [PPP1C], 107583611 [PPP1C], 107551438 [PPP1R12A], 107561184 [PPP1R12A], 107591124 [PPP1R12A], 107601321 [PPP1R12B], 107569470 [PPP1R12C]).
  ppp1cab group inhibits myl6 group by dephosphorylation.
  L-Noradrenaline activates adra1ba group (adra1ba, 107552152 [ADRA1A], 107553034 [ADRA1A], 107560518 [ADRA1A], 107561387 [ADRA1A], 107557042 [ADRA1B], 107586059 [ADRA1B], 107552750 [ADRA1D], 107567044 [ADRA1D]).
  adra1ba group activates gnaq group and gna12a group.
  20-HETE inhibits kcnmb2a group (kcnmb2a, s100p, kcnmb3, 107582501 [KCNMA1], 107589535 [KCNMA1], 107595209 [KCNMA1], 107597763 [KCNMA1], 107579315 [KCNMB2]).
  The complex of myl6 group + myh9 group (myh9, myh9a, myh11a, 107551888 [MYH9s], 107551906 [MYH9s], 107551920 [MYH9s], 107572814 [MYH9s], 107581403 [MYH9s]) binds acta2.
  edn3b group (edn3b, 107551767 [EDN1], 107559691 [EDN1], 107553437 [EDN2], 107558944 [EDN2], 107569866 [EDN2], 107587847 [EDN2], 107595907 [EDN2], 107597135 [EDN2], 107550331 [EDN3], 107551313 [EDN3], 107594747 [EDN3]) activates ednrab group (ednrab, 107550651 [EDNRA], 107570196 [EDNRA], 107598731 [EDNRA]).
  ednrab group activates gnaq group and gna12a group.
  avp/107581163 [AVP] activates avpr1aa group.
  Adenosine activates adora2ab group (adora2ab, adora2b, 107600048 [ADORA2A], 107600912 [ADORA2A], 107587731 [ADORA2B]).
  adora2ab group activates gnas/107554191 [GNAS].
  gnas/107554191 [GNAS] activates adcy1b group (adcy1b, adcy1a, adcy2a, adcy2, adcy3b, adcy3a, adcy6b, adcy8, adcy9a, adcy9, 107559745 [ADCY1], 107568325 [ADCY1], 107568330 [ADCY1], 107595616 [ADCY2], 107572836 [ADCY4], 107555914 [ADCY5], 107596066 [ADCY5], 107568450 [ADCY6], 107594095 [ADCY6], 107601336 [ADCY6], 107551487 [ADCY7], 107554606 [ADCY7], 107549698 [ADCY8], 107557810 [ADCY8], 107592799 [ADCY8], 107594777 [ADCY8], 107603098 [ADCY8], 107553626 [ADCY9], 107566051 [ADCY9]).
  adcy1b group activates 3',5'-Cyclic AMP.
  3',5'-Cyclic AMP activates prkacba group (prkacba, prkacbb, 107560415 [PKA], 107562862 [PKA], 107573599 [PKA], 107594309 [PKA], 107599301 [PKA], 107602709 [PKA]).
  prkacba group activates kcnmb2a group.
  prkacba group inhibits mylk4a group and itpr1b group.
  ppp1r14aa group (ppp1r14aa, 107586311 [PPP1R14A], 107596215 [PPP1R14A], 107597604 [PPP1R14A]) inhibits ppp1cab group.
  107573396 [CALC]/107586036 [CALC]/107593372 [CALC] activates calcrlb group (calcrlb, calcrl2, ramp2, 107570190 [CALCRL], 107584159 [CALCRL], 107584849 [CALCRL], 107602163 [CALCRL], 107601292 [RAMP2], 107572625 [RAMP3], 107573297 [RAMP3], 107599701 [RAMP3]).
  calcrlb group activates gnas/107554191 [GNAS].
  adm2b group (adm2b, adm2a, 107552986 [ADM], 107584747 [ADM], 107580886 [ADM2]) activates calcrlb group.
  Prostaglandin I2 activates 107567267 [PTGIR].
  107567267 [PTGIR] activates gnas/107554191 [GNAS].
  14,15-EET/11,12-EET/8,9-EET activates kcnmb2a group.
  The complex of myh9 group + myl6 group dissociates from acta2.
  nppa/107602452 [NPPA] activates 107598010 [NPR1].
  107598010 [NPR1] activates 3',5'-Cyclic GMP.
  3',5'-Cyclic GMP activates prkg1b/prkg1a.
  prkg1b/prkg1a activates kcnmb2a group and ppp1cab group.
  prkg1b/prkg1a activates 107552971 [MRVI1]/107584697 [MRVI1] by phosphorylation.
  107552971 [MRVI1]/107584697 [MRVI1] inhibits itpr1b group.
  107595789 [NPPB]/107602446 [NPPB] activates 107598010 [NPR1].
  nppal group (nppal, 107570460 [NPPC], 107574759 [NPPC], 107602453 [NPPC]) activates npr2/107559735 [NPR2]/107563522 [NPR2].
  Nitric oxide activates gucy1a2 group (gucy1a2, gucy1b1, 107566890 [GUCY1A], 107572203 [GUCY1A], 107598251 [GUCY1A], 107581489 [GUCY1B], 107598617 [GUCY1B]).
  gucy1a2 group activates 3',5'-Cyclic GMP.

Genes:
  calm3b (107548236): calmodulin [K02183]
  cacna1fa (107548248): voltage-dependent L-type calcium channel subunit alpha-1F-like [K04853]
  ppp1r14aa (107548483): protein phosphatase 1 regulatory subunit 14A [K12328]
  107548619: protein kinase C eta type-like [K18051; EC 2.7.11.13]
  107549024: probable WRKY transcription factor 19 [K00907; EC 2.7.11.18]
  itpr3 (107549213): inositol 1,4,5-trisphosphate receptor type 3 isoform X1 [K04960]
  107549254: caldesmon [K12327]
  107549297: rho-related GTP-binding protein RhoA-D-like [K04513]
  prkcg (107549470): protein kinase C alpha type-like [K19663; EC 2.7.11.13]
  cacna1db (107549565): voltage-dependent L-type calcium channel subunit alpha-1D-like isoform X1 [K04851]
  avpr1aa (107549611): arg8-vasotocin receptor-like [K04226]
  calml4b (107549625): calmodulin-like protein 4 isoform X1 [K02183]
  107549698: adenylate cyclase type 8-like isoform X1 [K08048; EC 4.6.1.1]
  cacna1fb (107549945): voltage-dependent L-type calcium channel subunit alpha-1D-like [K04853]
  107550044: calmodulin [K02183]
  prkcea (107550054): protein kinase C epsilon type-like [K18050; EC 2.7.11.13]
  107550115: voltage-dependent L-type calcium channel subunit alpha-1F-like [K04853]
  107550331: endothelin-3-like [K05227]
  107550462: dihydropyridine-sensitive L-type skeletal muscle calcium channel subunit alpha-1 [K04857]
  107550594: type-1 angiotensin II receptor-like [K04166]
  107550651: endothelin-1 receptor-like isoform X1 [K04197]
  107550943: phospholipase A2-like [K01047; EC 3.1.1.4]
  107550944: phospholipase A2-like [K01047; EC 3.1.1.4]
  adcy2a (107551198): adenylate cyclase type 2-like [K08042; EC 4.6.1.1]
  107551313: endothelin-3-like [K05227]
  107551354: group XIIB secretory phospholipase A2-like protein isoform X1 [K01047; EC 3.1.1.4]
  107551438: protein phosphatase 1 regulatory subunit 12A [K06270]
  107551487: adenylate cyclase type 2-like isoform X1 [K08047; EC 4.6.1.1]
  edn3b (107551532): endothelin-3-like [K05227]
  107551767: endothelin-1-like [K16366]
  ppp1cab (107551850): serine/threonine-protein phosphatase alpha-2 isoform-like [K06269; EC 3.1.3.16]
  107551888: LOW QUALITY PROTEIN: myosin-10-like [K10352]
  107551906: myosin-11-like isoform X1 [K10352]
  107551920: myosin-9-like [K10352]
  107552152: alpha-1A adrenergic receptor-like [K04135]
  107552672: dual specificity mitogen-activated protein kinase kinase 2-like [K04369; EC 2.7.12.2]
  107552750: alpha-1D adrenergic receptor-like [K04137]
  107552868: 1-phosphatidylinositol 4,5-bisphosphate phosphodiesterase beta-4-like [K05858; EC 3.1.4.11]
  107552879: LOW QUALITY PROTEIN: 1-phosphatidylinositol 4,5-bisphosphate phosphodiesterase beta-2-like [K05858; EC 3.1.4.11]
  agt (107552950): angiotensinogen-like [K09821]
  107552971: inositol 1,4,5-triphosphate receptor-associated 1 [K12337]
  107552986: ADM-like [K12333]
  107553034: alpha-1A adrenergic receptor-like [K04135]
  107553107: calmodulin-like protein 4 [K02183]
  107553138: cytosolic phospholipase A2 zeta-like [K16342; EC 3.1.1.4]
  107553151: cytosolic phospholipase A2 delta-like [K16342; EC 3.1.1.4]
  107553182: cytosolic phospholipase A2 delta-like [K16342; EC 3.1.1.4]
  107553437: endothelin-2-like [K16367]
  107553626: adenylate cyclase type 9-like [K08049; EC 4.6.1.1]
  itpr2 (107553933): inositol 1,4,5-trisphosphate receptor type 2 [K04959]
  107554062: guanine nucleotide-binding protein subunit alpha-13-like [K04639]
  107554191: guanine nucleotide-binding protein G(s) subunit alpha-like [K04632]
  107554411: phospholipase A2, minor isoenzyme-like [K01047; EC 3.1.1.4]
  107554412: phospholipase A2, minor isoenzyme-like [K01047; EC 3.1.1.4]
  107554606: adenylate cyclase type 2-like isoform X1 [K08047; EC 4.6.1.1]
  107554878: myosin regulatory light polypeptide 9-like [K12755]
  107555236: myosin light chain kinase, smooth muscle-like [K00907; EC 2.7.11.18]
  calcrlb (107555409): calcitonin gene-related peptide type 1 receptor-like isoform X1 [K04577]
  107555454: myosin light chain kinase, smooth muscle-like [K00907; EC 2.7.11.18]
  107555587: LOW QUALITY PROTEIN: inositol 1,4,5-trisphosphate receptor type 3-like [K04960]
  107555625: rho-associated protein kinase 2-like isoform X1 [K17388; EC 2.7.11.39]
  107555775: myosin light chain kinase 2, skeletal/cardiac muscle-like isoform X1 [K00907; EC 2.7.11.18]
  raf1a (107555780): RAF proto-oncogene serine/threonine-protein kinase-like [K04366; EC 2.7.11.1]
  107555829: protein kinase C theta type-like isoform X1 [K18052; EC 2.7.11.13]
  107555914: adenylate cyclase type 5-like isoform X1 [K08045; EC 4.6.1.1]
  107556420: Rho guanine nucleotide exchange factor 12 [K07532]
  107556503: rho-related GTP-binding protein RhoA-B-like [K04513]
  prkcab (107556610): protein kinase C alpha type-like isoform X1 [K02677; EC 2.7.11.13]
  107556769: serine/threonine-protein phosphatase alpha-2 isoform-like isoform X1 [K06269; EC 3.1.3.16]
  107557042: alpha-1A adrenergic receptor-like [K04136]
  prkg1b (107557353): cGMP-dependent protein kinase 1 [K07376; EC 2.7.11.12]
  107557561: type-1 angiotensin II receptor A-like [K04166]
  107557810: adenylate cyclase type 8-like isoform X1 [K08048; EC 4.6.1.1]
  107557900: 1-phosphatidylinositol 4,5-bisphosphate phosphodiesterase beta-1-like [K05858; EC 3.1.4.11]
  107557901: 1-phosphatidylinositol 4,5-bisphosphate phosphodiesterase beta-4-like isoform X1 [K05858; EC 3.1.4.11]
  107557937: group XIIA secretory phospholipase A2-like isoform X1 [K01047; EC 3.1.1.4]
  107558284: guanine nucleotide-binding protein subunit alpha-11 isoform X1 [K04635]
  prkcd (107558893): protein kinase C delta type [K06068; EC 2.7.11.13]
  rhoac (107558917): rho-related GTP-binding protein RhoA-C [K04513]
  107558944: endothelin-2-like [K16367]
  107559413: calmodulin [K02183]
  107559533: myosin light chain kinase, smooth muscle-like [K00907; EC 2.7.11.18]
  107559554: 85/88 kDa calcium-independent phospholipase A2-like [K16343; EC 3.1.1.4]
  107559691: endothelin-1-like [K16366]
  107559735: atrial natriuretic peptide receptor 2 isoform X1 [K12324; EC 4.6.1.2]
  107559745: adenylate cyclase type 1-like [K08041; EC 4.6.1.1]
  plcb2 (107560167): 1-phosphatidylinositol 4,5-bisphosphate phosphodiesterase beta-2 [K05858; EC 3.1.4.11]
  ppp1r12a (107560300): protein phosphatase 1 regulatory subunit 12A [K06270]
  107560415: cAMP-dependent protein kinase catalytic subunit alpha-like [K04345; EC 2.7.11.11]
  107560518: alpha-1A adrenergic receptor-like [K04135]
  107560707: serine/threonine-protein kinase B-raf-like [K04365; EC 2.7.11.1]
  gucy1a2 (107560840): guanylate cyclase soluble subunit alpha-2 [K12318; EC 4.6.1.2]
  107561184: protein phosphatase 1 regulatory subunit 12A [K06270]
  107561387: alpha-1A adrenergic receptor-like [K04135]
  107561747: calmodulin-A isoform X1 [K02183]
  107562777: rho-related GTP-binding protein RhoA-D-like isoform X1 [K04513]
  107562862: cAMP-dependent protein kinase catalytic subunit beta isoform X1 [K04345; EC 2.7.11.11]
  107562868: myosin light chain kinase 2, skeletal/cardiac muscle-like [K00907; EC 2.7.11.18]
  adcy1b (107563079): adenylate cyclase type 1-like [K08041; EC 4.6.1.1]
  107563421: cytosolic phospholipase A2 gamma-like [K16342; EC 3.1.1.4]
  107563423: serine/threonine-protein phosphatase PP1-gamma catalytic subunit-like [K06269; EC 3.1.3.16]
  107563437: cytosolic phospholipase A2 gamma-like [K16342; EC 3.1.1.4]
  107563438: cytosolic phospholipase A2 gamma-like [K16342; EC 3.1.1.4]
  calml4a (107563455): calmodulin-like protein 4 [K02183]
  107563522: atrial natriuretic peptide receptor 2-like isoform X1 [K12324; EC 4.6.1.2]
  107563690: protein kinase C eta type-like [K18051; EC 2.7.11.13]
  myh9 (107563767): LOW QUALITY PROTEIN: myosin-9 [K10352]
  107563994: serine/threonine-protein phosphatase alpha-2 isoform [K06269; EC 3.1.3.16]
  107564009: myosin light chain kinase, smooth muscle-like [K00907; EC 2.7.11.18]
  pla2g12a (107564125): group XIIA secretory phospholipase A2-like [K01047; EC 3.1.1.4]
  arhgef11 (107564166): Rho guanine nucleotide exchange factor 11 [K12331]
  raf1b (107564278): RAF proto-oncogene serine/threonine-protein kinase [K04366; EC 2.7.11.1]
  107564330: 1-phosphatidylinositol 4,5-bisphosphate phosphodiesterase beta-4-like isoform X1 [K05858; EC 3.1.4.11]
  plcb1l (107564333): 1-phosphatidylinositol 4,5-bisphosphate phosphodiesterase beta-1-like [K05858; EC 3.1.4.11]
  pla2g12b (107564523): group XIIB secretory phospholipase A2-like protein isoform X1 [K01047; EC 3.1.1.4]
  prkcb (107564527): protein kinase C beta type isoform X1 [K19662; EC 2.7.11.13]
  107564700: group 10 secretory phospholipase A2-like [K01047; EC 3.1.1.4]
  adm2b (107564903): ADM2-like [K25343]
  calcrl2 (107565313): calcitonin gene-related peptide type 1 receptor-like [K04577]
  ednrab (107565324): endothelin-1 receptor-like [K04197]
  mylk4a (107565501): myosin light chain kinase family member 4 isoform X1 [K00907; EC 2.7.11.18]
  107566051: adenylate cyclase type 9-like [K08049; EC 4.6.1.1]
  adcy9a (107566672): adenylate cyclase type 9-like isoform X1 [K08049; EC 4.6.1.1]
  107566890: guanylate cyclase soluble subunit alpha-2-like [K12318; EC 4.6.1.2]
  107567044: alpha-1D adrenergic receptor-like [K04137]
  107567267: prostacyclin receptor-like [K04263]
  107567791: mitogen-activated protein kinase 1-like [K04371; EC 2.7.11.24]
  107567877: rho-associated protein kinase 1-like [K04514; EC 2.7.11.39]
  ppp1cc (107567955): serine/threonine-protein phosphatase PP1-gamma catalytic subunit B isoform X1 [K06269; EC 3.1.3.16]
  avp (107568101): vasotocin-neurophysin VT 1-like [K05242]
  107568325: adenylate cyclase type 1-like [K08041; EC 4.6.1.1]
  107568330: adenylate cyclase type 1-like [K08041; EC 4.6.1.1]
  107568450: adenylate cyclase type 6-like [K08046; EC 4.6.1.1]
  kcnmb2a (107568625): calcium-activated potassium channel subunit beta-2-like isoform X1 [K04938]
  107568924: group 10 secretory phospholipase A2-like [K01047; EC 3.1.1.4]
  107569311: 1-phosphatidylinositol 4,5-bisphosphate phosphodiesterase beta-3-like [K05858; EC 3.1.4.11]
  myl9a (107569439): myosin regulatory light polypeptide 9 [K12755]
  107569462: protein kinase C alpha type [K02677; EC 2.7.11.13]
  107569470: protein phosphatase 1 regulatory subunit 12C [K17457]
  adcy8 (107569488): adenylate cyclase type 8-like isoform X1 [K08048; EC 4.6.1.1]
  107569805: rho-related GTP-binding protein RhoA-D [K04513]
  107569866: endothelin-2-like [K16367]
  107570190: calcitonin gene-related peptide type 1 receptor-like [K04577]
  107570196: endothelin-1 receptor-like [K04197]
  107570460: C-type natriuretic peptide 4-like [K12336]
  zgc:153867 (107570608): myosin light polypeptide 6 isoform X1 [K12751]
  107571174: classical protein kinase C alpha type [K02677; EC 2.7.11.13]
  107571214: RAF proto-oncogene serine/threonine-protein kinase-like isoform X1 [K04366; EC 2.7.11.1]
  adcy6b (107571464): adenylate cyclase type 6-like [K08046; EC 4.6.1.1]
  107571578: rho-related GTP-binding protein RhoA-D-like [K04513]
  107572203: guanylate cyclase soluble subunit alpha-3-like isoform X1 [K12318; EC 4.6.1.2]
  cacna1sa (107572552): dihydropyridine-sensitive L-type skeletal muscle calcium channel subunit alpha-1-like [K04857]
  107572625: receptor activity-modifying protein 3-like isoform X1 [K08449]
  107572770: mucin-5AC-like [K00907; EC 2.7.11.18]
  107572814: myosin-9-like [K10352]
  107572836: adenylate cyclase type 4-like [K08044; EC 4.6.1.1]
  107573297: receptor activity-modifying protein 3-like isoform X1 [K08449]
  107573396: calcitonin gene-related peptide-like isoform X1 [K12332]
  107573599: cAMP-dependent protein kinase catalytic subunit alpha-like [K04345; EC 2.7.11.11]
  107574231: arg8-vasotocin receptor-like [K04226]
  107574272: caldesmon [K12327]
  107574759: C-type natriuretic peptide 4-like [K12336]
  107575785: dual specificity mitogen-activated protein kinase kinase 2-like [K04369; EC 2.7.12.2]
  107576085: type-1 angiotensin II receptor A-like [K04166]
  107579050: transforming protein RhoA-like [K04513]
  107579315: calcium-activated potassium channel subunit beta-2-like [K04938]
  107579938: caldesmon [K12327]
  107580886: ADM2-like [K25343]
  107581163: vasotocin-neurophysin VT 1-like [K05242]
  107581276: arg8-vasotocin receptor-like [K04226]
  myh9a (107581318): myosin-9-like [K10352]
  myh11a (107581334): myosin-11-like isoform X1 [K10352]
  107581403: myosin-10-like [K10352]
  adcy1a (107581454): adenylate cyclase type 1-like [K08041; EC 4.6.1.1]
  107581489: guanylate cyclase soluble subunit beta-2-like [K12319; EC 4.6.1.2]
  calm1b (107581490): calmodulin [K02183]
  gna12a (107581709): guanine nucleotide-binding protein subunit alpha-12 [K04346]
  itpr1b (107581741): inositol 1,4,5-trisphosphate receptor type 1-like [K04958]
  107581799: voltage-dependent L-type calcium channel subunit alpha-1D-like [K04851]
  myl9b (107582309): myosin regulatory light polypeptide 9-like [K12755]
  cacna1da (107582429): voltage-dependent L-type calcium channel subunit alpha-1D-like [K04851]
  107582501: calcium-activated potassium channel subunit alpha-1 isoform X1 [K04936]
  107582608: uncharacterized protein LOC107582608 [K01047; EC 3.1.1.4]
  prkcda (107582675): protein kinase C delta type-like isoform X1 [K06068; EC 2.7.11.13]
  107582692: inositol 1,4,5-trisphosphate receptor type 1-like [K04958]
  107582695: myosin light polypeptide 6-like [K12751]
  107582745: calmodulin [K02183]
  107582770: protein kinase C epsilon type-like [K18050; EC 2.7.11.13]
  calm2b (107582783): calmodulin [K02183]
  107582864: serine/threonine-protein phosphatase PP1-beta catalytic subunit [K06269; EC 3.1.3.16]
  mylk5 (107583040): myosin light chain kinase, smooth muscle-like isoform X1 [K00907; EC 2.7.11.18]
  ppp1caa (107583066): serine/threonine-protein phosphatase alpha-2 isoform [K06269; EC 3.1.3.16]
  107583283: 1-phosphatidylinositol 4,5-bisphosphate phosphodiesterase beta-3-like isoform X1 [K05858; EC 3.1.4.11]
  107583611: serine/threonine-protein phosphatase PP1-beta catalytic subunit-like [K06269; EC 3.1.3.16]
  107583642: cytosolic phospholipase A2 delta-like [K16342; EC 3.1.1.4]
  107583702: cytosolic phospholipase A2 zeta-like [K16342; EC 3.1.1.4]
  107583767: dual specificity mitogen-activated protein kinase kinase 1-like [K04368; EC 2.7.12.2]
  107583890: inositol 1,4,5-trisphosphate receptor type 2-like [K04959]
  107583995: caldesmon [K12327]
  107584085: guanine nucleotide-binding protein subunit alpha-13-like [K04639]
  acta2 (107584142): actin, aortic smooth muscle [K12313]
  107584159: calcitonin gene-related peptide type 1 receptor [K04577]
  adcy2 (107584338): adenylate cyclase type 2 [K08042; EC 4.6.1.1]
  adora2ab (107584529): adenosine receptor A2b-like [K04266]
  107584697: inositol 1,4,5-triphosphate receptor-associated 1 [K12337]
  107584747: ADM-like [K12333]
  107584849: calcitonin gene-related peptide type 1 receptor-like [K04577]
  agtr1a (107584999): type-1B angiotensin II receptor-like [K04166]
  myl6 (107585121): myosin light polypeptide 6-like isoform X1 [K12751]
  itpr1a (107585177): inositol 1,4,5-trisphosphate receptor type 1-like [K04958]
  rock2 (107585483): rho-associated protein kinase 2 [K17388; EC 2.7.11.39]
  107586036: calcitonin gene-related peptide-like isoform X1 [K12332]
  107586059: alpha-1A adrenergic receptor-like [K04136]
  prkg1a (107586071): cGMP-dependent protein kinase 1-like [K07376; EC 2.7.11.12]
  107586229: Rho guanine nucleotide exchange factor 12 [K07532]
  107586311: protein phosphatase 1 regulatory subunit 14A [K12328]
  prkcaa (107586338): protein kinase C alpha type-like [K02677; EC 2.7.11.13]
  ppp1r12c (107586341): protein phosphatase 1 regulatory subunit 12C [K17457]
  map2k2a (107586388): dual specificity mitogen-activated protein kinase kinase 2 [K04369; EC 2.7.12.2]
  107586405: guanine nucleotide-binding protein subunit alpha-11-like isoform X1 [K04634]
  107586443: guanine nucleotide-binding protein subunit alpha-11-like [K04634]
  107586481: calmodulin [K02183]
  107586499: protein kinase C epsilon type-like [K18050; EC 2.7.11.13]
  107586536: myosin light polypeptide 6 isoform X1 [K12751]
  107587731: adenosine receptor A2b-like [K04267]
  107587847: long-sarafotoxin-like [K16367]
  107588039: type-1 angiotensin II receptor A-like [K04166]
  107588686: rho-associated protein kinase 2-like [K17388; EC 2.7.11.39]
  107588994: group 3 secretory phospholipase A2-like [K01047; EC 3.1.1.4]
  107589041: voltage-dependent L-type calcium channel subunit alpha-1C-like [K04850]
  prkchb (107589067): protein kinase C eta type-like [K18051; EC 2.7.11.13]
  107589535: LOW QUALITY PROTEIN: calcium-activated potassium channel subunit alpha-1-like [K04936]
  107589895: cytosolic phospholipase A2-like [K16342; EC 3.1.1.4]
  calm2a (107590004): calmodulin [K02183]
  prkceb (107590020): protein kinase C epsilon type [K18050; EC 2.7.11.13]
  adra1ba (107590113): alpha-1A adrenergic receptor-like [K04136]
  107590387: guanine nucleotide-binding protein subunit alpha-13-like [K04639]
  107590404: protein kinase C beta type-like isoform X1 [K19662; EC 2.7.11.13]
  ramp2 (107590449): receptor activity-modifying protein 1-like [K08448]
  107590568: mitogen-activated protein kinase 1-like [K04371; EC 2.7.11.24]
  cacna1c (107590584): voltage-dependent L-type calcium channel subunit alpha-1C-like [K04850]
  107590741: protein kinase C beta type-like [K19662; EC 2.7.11.13]
  107590809: caldesmon [K12327]
  calm1a (107590878): calmodulin [K02183]
  107591027: myosin light chain kinase 3-like isoform X1 [K00907; EC 2.7.11.18]
  107591124: protein phosphatase 1 regulatory subunit 12A [K06270]
  107591457: cytosolic phospholipase A2 gamma-like isoform X1 [K16342; EC 3.1.1.4]
  107591493: cytosolic phospholipase A2 gamma-like [K16342; EC 3.1.1.4]
  107591763: rho-related GTP-binding protein RhoA-D-like [K04513]
  107591788: rho-related GTP-binding protein RhoA-B [K04513]
  107591792: dihydropyridine-sensitive L-type skeletal muscle calcium channel subunit alpha-1-like [K04857]
  adm2a (107592207): ADM2-like [K25343]
  107592260: arg8-vasotocin receptor [K04226]
  107592338: serine/threonine-protein kinase A-Raf-like [K08845; EC 2.7.11.1]
  107592501: guanine nucleotide-binding protein subunit alpha-12 [K04346]
  prkacba (107592581): cAMP-dependent protein kinase catalytic subunit alpha-like [K04345; EC 2.7.11.11]
  107592754: uncharacterized protein LOC107592754 [K01047; EC 3.1.1.4]
  107592799: adenylate cyclase type 8-like [K08048; EC 4.6.1.1]
  adcy3b (107593287): adenylate cyclase type 3-like [K08043; EC 4.6.1.1]
  107593323: guanine nucleotide-binding protein subunit alpha-11 [K04634]
  107593372: calcitonin-1-like isoform X1 [K12332]
  107593483: calmodulin-like isoform X1 [K02183]
  arhgef1 (107593668): rho guanine nucleotide exchange factor 1 isoform X1 [K12330]
  rock1 (107593752): rho-associated protein kinase 1 [K04514; EC 2.7.11.39]
  107594095: adenylate cyclase type 6-like [K08046; EC 4.6.1.1]
  plcb1 (107594127): 1-phosphatidylinositol 4,5-bisphosphate phosphodiesterase beta-1-like [K05858; EC 3.1.4.11]
  braf (107594271): serine/threonine-protein kinase B-raf isoform X1 [K04365; EC 2.7.11.1]
  107594309: cAMP-dependent protein kinase catalytic subunit alpha-like [K04345; EC 2.7.11.11]
  107594671: cytosolic phospholipase A2 [K16342; EC 3.1.1.4]
  107594747: endothelin-3-like [K05227]
  107594777: adenylate cyclase type 8-like isoform X1 [K08048; EC 4.6.1.1]
  107594982: LOW QUALITY PROTEIN: voltage-dependent L-type calcium channel subunit alpha-1D-like [K04851]
  107595004: serine/threonine-protein kinase A-Raf-like [K08845; EC 2.7.11.1]
  107595209: calcium-activated potassium channel subunit alpha-1-like [K04936]
  107595253: caldesmon [K12327]
  adora2b (107595487): adenosine receptor A2b-like [K04267]
  107595616: adenylate cyclase type 2-like [K08042; EC 4.6.1.1]
  107595767: Rho guanine nucleotide exchange factor 1 [K12330]
  107595789: brain natriuretic peptide-like [K12335]
  nppal (107595800): C-type natriuretic peptide 3-like [K12336]
  nppa (107595801): natriuretic peptides A-like [K12334]
  107595907: endothelin-2-like [K16367]
  npr2 (107595992): atrial natriuretic peptide receptor 2-like [K12324; EC 4.6.1.2]
  gnaq (107596000): guanine nucleotide-binding protein G(q) subunit alpha [K04634]
  107596066: adenylate cyclase type 5-like [K08045; EC 4.6.1.1]
  107596215: protein phosphatase 1 regulatory subunit 14A [K12328]
  gnas (107596786): guanine nucleotide-binding protein G(s) subunit alpha [K04632]
  107596877: dual specificity mitogen-activated protein kinase kinase 2-like [K04369; EC 2.7.12.2]
  107596971: dual specificity mitogen-activated protein kinase kinase 1 [K04368; EC 2.7.12.2]
  prkcq (107597022): protein kinase C theta type [K18052; EC 2.7.11.13]
  107597135: endothelin-2-like [K16367]
  107597604: protein phosphatase 1 regulatory subunit 14A [K12328]
  107597763: calcium-activated potassium channel subunit alpha-1-like [K04936]
  107597846: calmodulin-like [K02183]
  107598010: atrial natriuretic peptide receptor 1-like [K12323; EC 4.6.1.2]
  107598251: guanylate cyclase soluble subunit alpha-3-like [K12318; EC 4.6.1.2]
  gucy1b1 (107598282): guanylate cyclase soluble subunit beta-1 [K12319; EC 4.6.1.2]
  107598407: LOW QUALITY PROTEIN: protein kinase C gamma type-like [K19663; EC 2.7.11.13]
  107598617: guanylate cyclase soluble subunit beta-2-like [K12319; EC 4.6.1.2]
  107598691: myosin light chain kinase 3-like isoform X1 [K00907; EC 2.7.11.18]
  107598731: endothelin-1 receptor-like [K04197]
  adcy3a (107598935): adenylate cyclase type 3 isoform X1 [K08043; EC 4.6.1.1]
  107599000: rho-related GTP-binding protein RhoA-A-like [K04513]
  pla2g4ab (107599091): cytosolic phospholipase A2-like [K16342; EC 3.1.1.4]
  107599134: mitogen-activated protein kinase 1-like [K04371; EC 2.7.11.24]
  107599301: cAMP-dependent protein kinase catalytic subunit alpha-like [K04345; EC 2.7.11.11]
  pla2g4c (107599554): cytosolic phospholipase A2 gamma-like [K16342; EC 3.1.1.4]
  107599610: mitogen-activated protein kinase 1 [K04371; EC 2.7.11.24]
  107599701: uncharacterized protein LOC107599701 isoform X1 [K08449]
  kcnmb3 (107599858): calcium-activated potassium channel subunit beta-3-like [K04939]
  107600048: adenosine receptor A2b-like [K04266]
  107600186: guanine nucleotide-binding protein subunit alpha-11-like isoform X1 [K04635]
  s100p (107600278): calcium-activated potassium channel subunit beta-2-like isoform X1 [K04938]
  107600299: protein kinase C delta type-like [K06068; EC 2.7.11.13]
  prkacbb (107600310): cAMP-dependent protein kinase catalytic subunit beta isoform X1 [K04345; EC 2.7.11.11]
  107600584: guanine nucleotide-binding protein G(q) subunit alpha-like [K04634]
  107600769: Rho guanine nucleotide exchange factor 12 [K07532]
  107600912: adenosine receptor A2b-like [K04266]
  107601253: protein kinase C beta type isoform X1 [K19662; EC 2.7.11.13]
  107601276: guanine nucleotide-binding protein subunit alpha-13 [K04639]
  107601292: receptor activity-modifying protein 1-like [K08448]
  107601321: protein phosphatase 1 regulatory subunit 12B [K12329]
  107601336: adenylate cyclase type 6-like [K08046; EC 4.6.1.1]
  adcy9 (107601541): adenylate cyclase type 9 [K08049; EC 4.6.1.1]
  107601722: Rho guanine nucleotide exchange factor 12 [K07532]
  107601848: angiotensinogen-like [K09821]
  107602163: calcitonin gene-related peptide type 1 receptor-like [K04577]
  107602446: brain natriuretic peptide-like [K12335]
  107602452: natriuretic peptides A-like [K12334]
  107602453: C-type natriuretic peptide 3-like [K12336]
  107602474: rho-associated protein kinase 2-like [K17388; EC 2.7.11.39]
  107602675: 85/88 kDa calcium-independent phospholipase A2-like [K16343; EC 3.1.1.4]
  107602709: cAMP-dependent protein kinase catalytic subunit alpha isoform X1 [K04345; EC 2.7.11.11]
  107602975: myosin light chain kinase family member 4-like [K00907; EC 2.7.11.18]
  107603098: adenylate cyclase type 8-like [K08048; EC 4.6.1.1]
  107603137: rho-related GTP-binding protein RhoA-A [K04513]

Compounds on the reference map, across all species:
Calcium cation; Diacylglycerol; Adenosine; Arachidonate; Potassium cation; Nitric oxide; L-Noradrenaline; 3',5'-Cyclic AMP; 3',5'-Cyclic GMP; D-myo-Inositol 1,4,5-trisphosphate; Prostaglandin I2; 20-HETE; 5,6-EET; 8,9-EET; 11,12-EET; 14,15-EET

Name of this pathway: Vascular smooth muscle contraction - Sinocyclocheilus grahami (golden-line barbel)
KEGG pathway sgh04270
Class: Organismal Systems > Circulatory system

The vascular smooth muscle cell (VSMC) is a highly specialized cell whose principal function is contraction. On contraction, VSMCs shorten, thereby decreasing the diameter of a blood vessel to regulate the blood flow and pressure. The principal mechanisms that regulate the contractile state of VSMCs are changes in cytosolic Ca2+ concentration ([Ca2+]c). In response to vasoconstrictor stimuli, Ca2+ is mobilized from intracellular stores and/or the extracellular space to increase [Ca2+]c in VSMCs. The increase in [Ca2+]c, in turn, activates the Ca2+-CaM-MLCK pathway and stimulates MLC20 phosphorylation, leading to myosin-actin interactions and, hence, the development of contractile force. The sensitivity of contractile myofilaments or MLC20 phosphorylation to Ca2+ can be secondarily modulated by other signaling pathways. During receptor stimulation, the contractile force is greatly enhanced by the inhibition of myosin phosphatase. Rho/Rho kinase, PKC, and arachidonic acid have been proposed to play a pivotal role in this enhancement. The signaling events that mediate relaxation include the removal of a contractile agonist (passive relaxation) and activation of cyclic nucleotide-dependent signaling pathways in the continued presence of a contractile agonist (active relaxation). Active relaxation occurs through the inhibition of both Ca2+ mobilization and myofilament Ca2+ sensitivity in VSMCs.

Related pathways:
  Arachidonic acid metabolism; Calcium signaling pathway
